N(7)-methylguanine-tRNA biosynthesis in Pseudomonas leptonychotis

Class: tRNA modification. Proteins placed by automatic annotation (unreviewed entries).

Member: tRNA (guanine(46)-N(7))-methyltransferase (EC 2.1.1.33). Genes: trmB (D8779_05515, A0A4T1ZZQ6)
  guanosine(46) in tRNA + S-adenosyl-L-methionine = N(7)-methylguanosine(46) in tRNA + S-adenosyl-L-homocysteine [RHEA:42708]
